Stxbp1
Organism: Rattus norvegicus (translated from human by orthology)
Identifier: P61765
Protein name: Syntaxin-binding protein 1

Regulation collected from pathway and interaction resources:
- Cdk5 (Cyclin-dependent kinase 5) inhibits Stxbp1 [HPRD, PhosphoPoint, RLIMS-P, SPIKE, Wang, phosphoELM; PMID 12963086, 9933594, 15489225, 16189514]
- A6I0P3 activates Stxbp1 [HINT, HPRD, SIGNOR, Wang; PMID 15563604, 38072052, 9395480]
- Prkca inhibits Stxbp1 [HPRD, HPRD-phos, PhosphoPoint, PhosphoSite, SIGNOR, Wang, iPTMnet; PMID 12519779, 12950453, 8631738]
- Prkcb (Protein kinase C beta type) inhibits Stxbp1 [HPRD, HPRD-phos, PhosphoPoint, SIGNOR, iPTMnet; PMID 12519779, 12950453, 8631738]
- Prkcg (Protein kinase C gamma type) inhibits Stxbp1 [HPRD, HPRD-phos, PhosphoPoint, PhosphoSite, SIGNOR, iPTMnet; PMID 12519779, 12950453, 8631738]
- Abl1 acts on Stxbp1 [SPIKE; PMID 17892306, 20841568]
- Apba2 (Amyloid-beta A4 precursor protein-binding family A member 2) activates Stxbp1 [HINT, HPRD, SIGNOR; PMID 15563604, 9395480]
- Dyrk1a acts on Stxbp1 [REACH, RLIMS-P, Sparser, iPTMnet; PMID 22765017, 32081899]
- Apba3 (Amyloid-beta A4 precursor protein-binding family A member 3) activates Stxbp1 [SIGNOR; PMID 9395480]
- Prkce inhibits Stxbp1 [SIGNOR; PMID 29946239]
- Signalling regulators without a cited paper, each activates Stxbp1: Rab3a, Slc17a7, Slc18a2, Syt1 [Wang]
- A0A0G2JSI8 regulates transcription of Stxbp1 [HTRIdb; PMID 20610535]
- Phosphorylation at Ser241 by Mapk1 [PhosphoSite]; Mapk3 [PhosphoSite]
- Phosphorylation at Ser306 by Prkcb [HPRD, KEA, SIGNOR; PMID 12519779, 8631738]; Prkcg [HPRD, KEA, SIGNOR; PMID 12519779, 8631738]; Prkca [HPRD, KEA, SIGNOR; PMID 12519779, 8631738]; Prkca [PhosphoSite, SIGNOR; PMID 12519779]
- Phosphorylation at Ser313 by Prkcb [HPRD, KEA, SIGNOR; PMID 12519779, 12950453, 8631738]; Prkcg [HPRD, KEA, SIGNOR; PMID 12519779, 12950453, 8631738]; Prkca [HPRD, KEA; PMID 12519779, 12950453, 8631738]; Prkca [PhosphoSite]
- Phosphorylation at Tyr473 by Src [PhosphoSite, REACH, Sparser; PMID 29150433, 33796537, 33823650]
- Phosphorylation at Thr479 by Dyrk1a [PhosphoSite, REACH, RLIMS-P, Sparser; PMID 22765017, 32081899]
- Phosphorylation at Thr574 by Cdk5 [KEA, RLIMS-P; PMID 9933594, 15489225]; Mapk1 [PhosphoSite]; Mapk3 [PhosphoSite]
- Binding partners, no direction known: App [HINT, InnateDB, IntAct, SPIKE; PMID 16049941, 21832049, 32814053, 17145710]; Pld2 [Cui2007, HPRD, NetPath, SPIKE, Wang; PMID 14744865]; Stx11 [HINT, IntAct; PMID 25910212, 33961781, 25416956]; Stx19 [HINT, HuRI, IntAct; PMID 25910212, 33961781, 25416956, 32296183]; Stx1b [HPRD, KEGG; PMID 12093152]; Stx5 [HINT, HuRI, IntAct; PMID 25910212, 32296183]; Sytl4 [HINT, HPRD, HuRI; PMID 15563604, 12590134]; Zeb1 [Cui2007, Wang]